Pathway: RNA degradation - Mycobacterium florentinum
KEGG pathway mfj03018
Organism: Mycobacterium florentinum (Prokaryotes > Bacteria > Actinomycetota > Mycobacterium)
Derived from the reference map by orthology, which does not show that the pathway is active here.
Class: Genetic Information Processing > Folding, sorting and degradation

Genes:
* ppk (MFLOJ_17160): polyphosphate kinase [K00937; EC 2.7.4.1]
* pnp (MFLOJ_15150): polyribonucleotide nucleotidyltransferase [K00962; EC 2.7.7.8]
* pcnA (MFLOJ_35540): CCA tRNA nucleotidyltransferase [K00970; EC 2.7.7.19]
* eno (MFLOJ_46810): enolase [K01689; EC 4.2.1.11]
* rho (MFLOJ_49920): transcription termination factor Rho [K03628]
* groL1 (MFLOJ_24460): 60 kDa chaperonin 1 [K04077; EC 5.6.1.7]
* groL (MFLOJ_28210): 60 kDa chaperonin [K04077; EC 5.6.1.7]
* deaD (MFLOJ_49150): ATP-dependent RNA helicase DeaD [K05592; EC 5.6.2.7]
* MFLOJ_52360: hypothetical protein [K08300; EC 3.1.26.12]
* rnj (MFLOJ_14660): ribonuclease J [K12574; EC 3.1.-.-]
* ppk2 (MFLOJ_21720): polyphosphate kinase [K22468; EC 2.7.4.34]
